Organism: Brassica rapa
Source: MapMan bin assignment (PLAZA 5.0)

Genes assigned to this bin (10):
BraA01t03269Z, BraA01t03618Z, BraA02t05477Z, BraA02t06568Z, BraA03t13266Z, BraA04t15747Z, BraA07t28666Z, BraA07t30831Z, BraA09t40902Z, BraA10t44128Z

MapMan bin: Phytohormone action > cytokinin > biosynthesis > adenylate isopentenyltransferase
Identifier: 11.4.1.1
Parent bin: Phytohormone action > cytokinin > biosynthesis
